# Biosynthesis of various plant secondary metabolites - Caldibacillus thermoamylovorans
KEGG pathway bthv00999
Organism: Caldibacillus thermoamylovorans (Prokaryotes > Bacteria > Bacilli > Caldibacillus)
Derived from the reference map by orthology, which does not show that the pathway is active here.
Class: Metabolism > Biosynthesis of other secondary metabolites

## Reactions
* L-Methionine => S-Adenosyl-L-methionine. Orthophosphate + Diphosphate + S-Adenosyl-L-methionine <=> ATP + L-Methionine + H2O (R00177, EC 2.5.1.6). Catalysed by S-adenosylmethionine synthetase: CQJ30_14235.
* cis-beta-D-Glucosyl-2-hydroxycinnamate => cis-2-Hydroxycinnamate. cis-beta-D-Glucosyl-2-hydroxycinnamate + H2O <=> cis-2-Hydroxycinnamate + D-Glucose (R04998, EC 3.2.1.21). Catalysed by beta-glucosidase: CQJ30_04835; beta-glucosidase: CQJ30_16875.
